Organism: Lactobacillus porci. Proteins placed by automatic annotation (unreviewed entries).

Sub-pathway: S-adenosyl-L-methionine from L-methionine
Step 1 of 1: methionine adenosyltransferase (EC 2.5.1.6). Genes: metK (FYJ62_08995, A0A6A8MG40)
  L-methionine + ATP + H2O = S-adenosyl-L-methionine + phosphate + diphosphate [RHEA:21080]

Pathway: S-adenosyl-L-methionine biosynthesis (amino-acid biosynthesis) in Lactobacillus porci.
